AMP biosynthesis via salvage pathway in Microbotryum silenes-dioicae

Class: Purine metabolism. Proteins placed by automatic annotation (unreviewed entries).

Sub-pathway: AMP from adenine
Step 1 of 1: adenine phosphoribosyltransferase (EC 2.4.2.7). Genes: BQ5605_C013g07315 (BQ5605_C013G07315, A0A2X0LRQ1)
  AMP + diphosphate = 5-phospho-alpha-D-ribose 1-diphosphate + adenine [RHEA:16609]

Sub-pathway: AMP from adenosine
Step 1 of 1: adenosine kinase (EC 2.7.1.20). Genes: BQ5605_C026g10122 (BQ5605_C026G10122, A0A2X0PMS6)
  adenosine + ATP = AMP + ADP + H(+) [RHEA:20824]
